Organism: Populus trichocarpa
Source: PlantGSEA

Genes (2):
Potri.013G036300 Potri.005G049800

Gene list: KEGG_SERINE/THREONINE-PROTEIN_KINASE_WNK1
serine/threonine-protein kinase WNK1
